Arginine and proline metabolism - Limulus polyphemus (Atlantic horseshoe crab)
KEGG pathway lpol00330
Organism: Limulus polyphemus (Atlantic horseshoe crab) (Eukaryotes > Animals > other Arthropods > Chelicerates)
Genes are placed on KEGG's reference pathway by orthology. The organism may not use every step.
Class: Metabolism > Amino acid metabolism

Proline metabolism (module M00972, complete in this genome)
1. L-Ornithine <=> L-Glutamate 5-semialdehyde. L-Ornithine + 2-Oxoglutarate <=> L-Glutamate 5-semialdehyde + L-Glutamate (R00667, EC 2.6.1.13). Catalysed by ornithine--oxo-acid transaminase: Oat (106460030).
2. L-Glutamate 5-semialdehyde <=> (S)-1-Pyrroline-5-carboxylate. L-Glutamate 5-semialdehyde <=> (S)-1-Pyrroline-5-carboxylate + H2O (R03314). Non-enzymatic.
3. (S)-1-Pyrroline-5-carboxylate <=> L-Proline. L-Proline + NAD+ <=> (S)-1-Pyrroline-5-carboxylate + NADH + H+ (R01248, EC 1.5.1.2). Catalysed by pyrroline-5-carboxylate reductase: 106458934, 106469994. Alternatively: L-Proline + NADP+ <=> (S)-1-Pyrroline-5-carboxylate + NADPH + H+ (R01251, EC 1.5.1.2). Catalysed by pyrroline-5-carboxylate reductase: 106458934, 106469994.
4. L-Proline => (S)-1-Pyrroline-5-carboxylate. L-Proline + Quinone <=> (S)-1-Pyrroline-5-carboxylate + Hydroquinone (R01253, EC 1.5.5.2). Catalysed by proline dehydrogenase: 106459343, 106462358, 106475310.

Proline biosynthesis, glutamate => proline (module M00015, complete in this genome)
1. L-Glutamate => L-Glutamyl 5-phosphate. ATP + L-Glutamate <=> ADP + L-Glutamyl 5-phosphate (R00239, EC 2.7.2.11). Catalysed by delta-1-pyrroline-5-carboxylate synthetase: 106458929.
2. L-Glutamyl 5-phosphate => L-Glutamate 5-semialdehyde. L-Glutamate 5-semialdehyde + Orthophosphate + NADP+ <=> L-Glutamyl 5-phosphate + NADPH + H+ (R03313, EC 1.2.1.41). Catalysed by delta-1-pyrroline-5-carboxylate synthetase: 106458929.
3. L-Glutamate 5-semialdehyde <=> (S)-1-Pyrroline-5-carboxylate. L-Glutamate 5-semialdehyde <=> (S)-1-Pyrroline-5-carboxylate + H2O (R03314). Non-enzymatic.
4. (S)-1-Pyrroline-5-carboxylate <=> L-Proline. Reaction R01251 (106458934, 106469994), as in step 3 of module M00972.

Polyamine biosynthesis, arginine => ornithine => putrescine (module M00134, complete in this genome)
1. L-Arginine => L-Ornithine. L-Arginine + H2O <=> L-Ornithine + Urea (R00551, EC 3.5.3.1). Catalysed by arginase: 106478391.
2. L-Ornithine => Putrescine. L-Ornithine <=> Putrescine + CO2 (R00670, EC 4.1.1.17). Catalysed by ornithine decarboxylase: 106460446, 106462165, 106465866, 106467735.

GABA biosynthesis, eukaryotes, putrescine => GABA (module M00135, complete in this genome)
1. Putrescine => N-Acetylputrescine. Reaction R01156. No gene is listed for this step.
2. N-Acetylputrescine => N4-Acetylaminobutanal. N-Acetylputrescine + H2O + Oxygen <=> N4-Acetylaminobutanal + Ammonia + Hydrogen peroxide (R04025, EC 1.4.3.4). Catalysed by monoamine oxidase: 106461291, 106467192, 106469830.
3. N4-Acetylaminobutanal => 4-Acetamidobutanoate. N4-Acetylaminobutanal + NAD+ + H2O <=> 4-Acetamidobutanoate + NADH + H+ (R05050, EC 1.2.1.3). Catalysed by aldehyde dehydrogenase (NAD+): 106461066, 106468487, 106477771; aldehyde dehydrogenase family 9 member A1: 106468030; aldehyde dehydrogenase family 7 member A1: Aldh7A1 (106464638).
4. 4-Acetamidobutanoate => 4-Aminobutanoate. Reaction R01987. No gene is listed for this step.

Polyamine biosynthesis, arginine => agmatine => putrescine => spermidine (module M00133, partly present)
1. L-Arginine => Agmatine. Reaction R00566. No gene is listed for this step.
2. Agmatine => Putrescine. Reaction R01157. No gene is listed for this step.
3. New starting compound: S-Adenosyl-L-methionine => S-Adenosylmethioninamine. S-Adenosyl-L-methionine + H+ <=> S-Adenosylmethioninamine + CO2 (R00178, EC 4.1.1.50). Catalysed by S-adenosylmethionine decarboxylase: SamDC (106474774).
4. S-Adenosylmethioninamine + Putrescine => Spermidine. S-Adenosylmethioninamine + Putrescine <=> 5'-Methylthioadenosine + Spermidine (R01920, EC 2.5.1.16). Catalysed by spermidine synthase: SpdS (106467846), 106469237.

Further reactions
  L-Glutamate 5-semialdehyde => L-Glutamate. L-Glutamate 5-semialdehyde + NADP+ + H2O <=> L-Glutamate + NADPH + H+ (R13148, EC 1.2.1.88). Catalysed by 1-pyrroline-5-carboxylate dehydrogenase: P5CDh1 (106469426).
  L-Arginine => L-Arginine phosphate. ATP + L-Arginine <=> ADP + L-Arginine phosphate (R00554, EC 2.7.3.3). Catalysed by arginine kinase: 106468021, 106471713, 106475247.
  L-Arginine => N(omega)-Hydroxyarginine. L-Arginine + Oxygen + NADPH + H+ <=> N(omega)-Hydroxyarginine + NADP+ + H2O (R00558, EC 1.14.13.39). Catalysed by nitric-oxide synthase, inducible: 106465734, 106478486.
  N(omega)-Hydroxyarginine => Nitric oxide. NADPH + 2 N(omega)-Hydroxyarginine + 2 Oxygen + H+ <=> NADP+ + 2 Nitric oxide + 2 L-Citrulline + 2 H2O (R00111, EC 1.14.13.39). Catalysed by nitric-oxide synthase, inducible: 106465734, 106478486.
  4-Guanidinobutanoate <=> 4-Aminobutanoate. 4-Guanidinobutanoate + H2O <=> 4-Aminobutanoate + Urea (R01990, EC 3.5.3.7). Catalysed by taurocyamine/4-guanidinobutanoate/3-guanidinopropanoate hydrolase: 106463352, 106466539.
  4-Aminobutanoate => Homocarnosine. Homocarnosine + H2O <=> 4-Aminobutanoate + L-Histidine (R01992, EC 3.4.13.18). Catalysed by cytosolic nonspecific dipeptidase: Cndp2 (106464998).
  4-Aminobutyraldehyde => 4-Aminobutanoate. 4-Aminobutyraldehyde + NADP+ + H2O <=> 4-Aminobutanoate + NADPH + H+ (R01986, EC 1.2.1.3). Catalysed by aldehyde dehydrogenase (NAD+): 106461066, 106468487, 106477771; aldehyde dehydrogenase family 9 member A1: 106468030; aldehyde dehydrogenase family 7 member A1: Aldh7A1.
  4-Aminobutyraldehyde => 4-Aminobutanoate. 4-Aminobutyraldehyde + NAD+ + H2O <=> 4-Aminobutanoate + NADH + H+ (R02549, EC 1.2.1.3). Catalysed by aldehyde dehydrogenase (NAD+): 106461066, 106468487, 106477771; aldehyde dehydrogenase family 9 member A1: 106468030; aldehyde dehydrogenase family 7 member A1: Aldh7A1.
  Putrescine => N-Acetylputrescine. Acetyl-CoA + Putrescine <=> CoA + N-Acetylputrescine (R01154, EC 2.3.1.57). Catalysed by diamine N-acetyltransferase: 106457957, 106457960.
  S-Adenosylmethioninamine + Spermidine => Spermine. S-Adenosylmethioninamine + Spermidine <=> 5'-Methylthioadenosine + Spermine (R02869, EC 2.5.1.22). Catalysed by spermine synthase: Sms (106469879).
  Spermine => Spermidine. Spermine + Oxygen + H2O <=> Spermidine + 3-Aminopropanal + Hydrogen peroxide (R09076, EC 1.5.3.16). Catalysed by spermine oxidase: 106465538.
  L-Glutamate 5-semialdehyde => L-Glutamate. L-Glutamate 5-semialdehyde + NAD+ + H2O <=> L-Glutamate + NADH + H+ (R00245, EC 1.2.1.88). Catalysed by 1-pyrroline-5-carboxylate dehydrogenase: P5CDh1.
  (S)-1-Pyrroline-5-carboxylate => L-Glutamate. (S)-1-Pyrroline-5-carboxylate + NAD+ + 2 H2O <=> L-Glutamate + NADH + H+ (R00707, EC 1.2.1.88). Catalysed by 1-pyrroline-5-carboxylate dehydrogenase: P5CDh1.
  L-Proline => Hydroxyproline. L-Proline + 2-Oxoglutarate + Oxygen <=> Hydroxyproline + Succinate + CO2 (R01252, EC 1.14.11.2). Catalysed by prolyl 4-hydroxylase: 106458010, 106461114, 106461272, 106464340, 106464342, 106464474, 106470254.
  Hydroxyproline => L-1-Pyrroline-3-hydroxy-5-carboxylate. Hydroxyproline + Quinone <=> L-1-Pyrroline-3-hydroxy-5-carboxylate + Hydroquinone (R03295, EC 1.5.5.3). Catalysed by hydroxyproline dehydrogenase: 106459347, 106464159.
  L-1-Pyrroline-3-hydroxy-5-carboxylate => Hydroxyproline. Hydroxyproline + NAD+ <=> L-1-Pyrroline-3-hydroxy-5-carboxylate + NADH + H+ (R03291, EC 1.5.1.2). Catalysed by pyrroline-5-carboxylate reductase: 106458934, 106469994.
  L-1-Pyrroline-3-hydroxy-5-carboxylate => Hydroxyproline. Hydroxyproline + NADP+ <=> L-1-Pyrroline-3-hydroxy-5-carboxylate + NADPH + H+ (R03293, EC 1.5.1.2). Catalysed by pyrroline-5-carboxylate reductase: 106458934, 106469994.
  L-4-Hydroxyglutamate semialdehyde => L-erythro-4-Hydroxyglutamate. L-erythro-4-Hydroxyglutamate + NADH + H+ <=> L-4-Hydroxyglutamate semialdehyde + NAD+ + H2O (R05051, EC 1.2.1.88). Catalysed by 1-pyrroline-5-carboxylate dehydrogenase: P5CDh1.
  L-erythro-4-Hydroxyglutamate => (4R)-4-Hydroxy-2-oxoglutarate. L-erythro-4-Hydroxyglutamate + 2-Oxoglutarate <=> (4R)-4-Hydroxy-2-oxoglutarate + L-Glutamate (R05052, EC 2.6.1.1). Catalysed by aspartate aminotransferase, cytoplasmic: Got1 (106462408); aspartate aminotransferase, mitochondrial: Got2 (106474906).
  (4R)-4-Hydroxy-2-oxoglutarate => Glyoxylate + Pyruvate. (4R)-4-Hydroxy-2-oxoglutarate <=> Pyruvate + Glyoxylate (R00471, EC 4.1.3.16). Catalysed by 4-hydroxy-2-oxoglutarate aldolase: 106467514.
  L-1-Pyrroline-3-hydroxy-5-carboxylate => L-erythro-4-Hydroxyglutamate. L-1-Pyrroline-3-hydroxy-5-carboxylate + NAD+ + 2 H2O <=> L-erythro-4-Hydroxyglutamate + NADH + H+ (R04444, EC 1.2.1.88). Catalysed by 1-pyrroline-5-carboxylate dehydrogenase: P5CDh1.
  L-1-Pyrroline-3-hydroxy-5-carboxylate => L-erythro-4-Hydroxyglutamate. L-1-Pyrroline-3-hydroxy-5-carboxylate + NADP+ + 2 H2O <=> L-erythro-4-Hydroxyglutamate + NADPH + H+ (R04445, EC 1.2.1.88). Catalysed by 1-pyrroline-5-carboxylate dehydrogenase: P5CDh1.
  D-Proline => 1-Pyrroline-2-carboxylate. D-Proline + Oxygen <=> 1-Pyrroline-2-carboxylate + Hydrogen peroxide (R02894, EC 1.4.3.3). Catalysed by D-amino-acid oxidase: 106471056.
  Peptide => L-Proline. Peptide + H2O <=> L-Proline + Peptide (R00135, EC 3.4.11.5). Catalysed by cytosol aminopeptidase: 106462974.

Modules complete in this genome
  Polyamine biosynthesis, arginine => ornithine => putrescine (M00134)
  GABA biosynthesis, eukaryotes, putrescine => GABA (M00135)
  Proline biosynthesis, glutamate => proline (M00015)
  Proline degradation, proline => glutamate (M00970)
  Proline metabolism (M00972)
